2219225.11 (emmamglass/ProbioticsAndWomensHealth): Terpenoid backbone biosynthesis
Organism: Pseudomonas asiatica
12 reactions and 12 genes.
The model file names no subsystems; reactions are grouped by the subsystem or pathway that their identifiers have in BiGG, VMH, KEGG or MetaCyc, so a group may be only a fragment of its pathway.
Identifiers like ppt:PPS_0774 are KEGG genes, often of other species, which seem to stand in for this genome's matching genes.

reaction | equation | compartment | EC | gene rule | PMID
rxn27525_c: Cdp-Me Kinase | 4--cytidine5-diphospho-2-C-methyl-D-erythritol + ATP <-> 2-phospho-4--cytidine5-diphospho-2-C-methyl-D-erythritol + ADP + H+ | cytosol | 2.7.1.148 | ppt:PPS_0774 or rhd:R2APBS1_0952 | -
rxn32619_c: (E)-4-hydroxy-3-methylbut-2-en-1-yl-diphosphate:oxidized ferredoxin | 2-C-methyl-D-erythritol2-4-cyclodiphosphate + 2 H+ + 2 Reducedferredoxin <-> H2O + 1-Hydroxy-2-methyl-2-butenyl 4-diphosphate + 2 Oxidizedferredoxin | cytosol | 1.17.7.1 | ppuh:B479_04760 or azz:DEW08_08080 | -
rxn26481_c: (E)-4-hydroxy-3-methylbut-2-en-1-yl diphosphate reductase | 1-Hydroxy-2-methyl-2-butenyl 4-diphosphate + NADH + H+ -> DMAPP + H2O + NAD | cytosol | 1.17.1.2 | sth:STH1670 or ppt:PPS_0606 | -
rxn19936_c: Isopentenylpyrophosphate Isomerase | Isopentenyldiphosphate <-> DMAPP | cytosol | 5.3.3.2 | dbr:Deba_2887 | -
rxn38135_c: (2E,6E)-farnesyl diphosphate synthetase | Isopentenyldiphosphate + DMAPP -> PPi + H+ + Geranyldiphosphate | cytosol | 2.5.1.1 | ppuh:B479_03120 | -
rxn38104_c: (2E,6E)-farnesyl diphosphate synthase | Geranyldiphosphate + Isopentenyldiphosphate -> PPi + H+ + Farnesyldiphosphate | cytosol | 2.5.1.10 | ppuh:B479_03120 | -
rxn09037_c: (2E,6E)-Farnesyl-Diphosphate:Isopentenyl-Diphosphate Farnesyltranstransferase (Adding 5 Isopentenyl Units) | 5 Isopentenyldiphosphate + Farnesyldiphosphate -> 5 PPi + 5 H+ + Farnesylfarnesylgeraniol | cytosol | 2.5.1.90 | ppuh:B479_03870 | -
rxn38099_c: Trans,Trans-Farnesyl-Diphosphate:Isopentenyl-Diphosphate Farnesyltranstransferase | Isopentenyldiphosphate + Farnesyldiphosphate -> Geranylgeranyl diphosphate + PPi + H+ | cytosol | 2.5.1.29 | ppuh:B479_03120 | -
rxn19956_c: (E)-4-hydroxy-3-methylbut-2-en-1-yl diphosphate reductase | NADPH + H+ + 1-Hydroxy-2-methyl-2-butenyl 4-diphosphate -> Isopentenyldiphosphate + H2O + NADP | cytosol | 1.17.1.2 | sth:STH1670 or ppt:PPS_0606 | -
rxn32376_c: Di-Trans,Poly-Cis-Decaprenyl-Diphosphate:Isopentenyl-Diphosphate | trans,trans,cis-Geranylgeranyl diphosphate + 7 Isopentenyldiphosphate -> 7 PPi + 7 H+ + Bactoprenyl diphosphate | cytosol | 2.5.1.31 | ppuh:B479_06030 | -
rxn19646_c: 1-Deoxy-D-xylulose-5-phosphate isomeroreductase | 2-C-methyl-D-erythritol4-phosphate + NADP <-> NADPH + H+ + 1-deoxy-D-xylulose5-phosphate | cytosol | 1.1.1.267 | ppuh:B479_06040 | -
rxn28646_c: 2-C-methyl-D-erythritol 2,4-cyclodiphosphate synthase | CMP + 2-C-methyl-D-erythritol2-4-cyclodiphosphate -> 2-phospho-4--cytidine5-diphospho-2-C-methyl-D-erythritol | cytosol | 4.6.1.12 | ppuh:B479_06140 | -